Ubiquinone biosynthesis in Candidatus Arcticimaribacter forsetii

Genome GCF_910589745.1 (Bacteroidota); 4 of 9 orthologous groups present.

- UbiA, 4-hydroxybenzoate polyprenyltransferase (COG0382; EC 2.5.1.39): NG655_RS02760 (WP_252157821.1, 293 aa)
- UbiH, 2-polyprenyl-6-methoxyphenol hydroxylase (COG0654; EC 1.14.13.240): NG655_RS06190 (WP_252158465.1, 481 aa)
- AarF, Probable protein kinase of UbiI (COG0661): NG655_RS07410 (WP_252158688.1, 435 aa)
- UbiG, 2-polyprenyl-6-hydroxyphenol methylase (COG2227; EC 2.1.1.222): NG655_RS00845 (WP_252157457.1, 279 aa)
Not found in this genome: UbiC (COG3161), UbiD (COG0043), UbiX (COG0163), COQ7 (COG2941), COQ4 (COG5031)
